# Endometrial cancer - Puma concolor (puma)
KEGG pathway pcoo05213
Organism: Puma concolor (puma) (Eukaryotes > Animals > Mammals > Carnivora)
The steps and any description are KEGG's general ones. This genome's genes are matched to them by orthology.
Class: Human Diseases > Cancer: specific types

Endometrial cancer (EC) is the most common gynaecological malignancy and the fourth most common malignancy in women in the developed world after breast, colorectal and lung cancer. Two types of endometrial carcinoma are distinguished with respect to biology and clinical course. Type-I carcinoma is related to hyperestrogenism by association with endometrial hyperplasia, frequent expression of estrogen and progesterone receptors and younger age, whereas type-II carcinoma is unrelated to estrogen, associated with atrophic endometrium, frequent lack of estrogen and progesterone receptors and older age. The morphologic differences in these cancers are mirrored in their molecular genetic profile with type I showing defects in DNA-mismatch repair and mutations in PTEN, K-ras, and beta-catenin, and type II showing aneuploidy, p53 mutations, and her2/neu amplification.

Interactions and regulation (reference wiring, genes placed by orthology):
  PTEN has lost its interaction with Phosphatidylinositol-3,4,5-trisphosphate.
  EGF activates EGFR.
  EGFR activates PIK3CD group (PIK3CD, PIK3CB, PIK3CA, PIK3R1, PIK3R3) and GRB2.
  GRB2 activates SOS2/SOS1.
  SOS2/SOS1 activates KRAS/NRAS.
  KRAS/NRAS activates BRAF/RAF1/ARAF.
  BRAF/RAF1/ARAF activates MAP2K1/MAP2K2 by phosphorylation.
  MAP2K1/MAP2K2 activates MAPK3/MAPK1 by phosphorylation.
  MAPK3/MAPK1 activates ELK1 by phosphorylation.
  PIK3CD group is linked to PDPK1 and ILK via Phosphatidylinositol-3,4,5-trisphosphate.
  ILK activates AKT2/AKT3 by phosphorylation.
  AKT2/AKT3 inhibits CASP9, BAD and FOXO3 by phosphorylation.
  PDPK1 activates AKT2/AKT3 by phosphorylation.
  KRAS activates BRAF/RAF1/ARAF.
  The complex of AXIN1/AXIN2 + GSK3B + APC has lost its interaction with CTNNB1.
  CTNNB1 activates TCF7 group (TCF7, TCF7L1, TCF7L2, LEF1).
  TCF7 group induces expression of MYC.
  TP53 has lost its interaction with CDKN1A, GADD45A, BAK1, DDB2 and POLK.

Genes:
  NRAS (112848478): GTPase NRas [K07828]
  PIK3CD (112848856): phosphatidylinositol 4,5-bisphosphate 3-kinase catalytic subunit delta isoform [K00922; EC 2.7.1.153]
  MLH1 (112849340): DNA mismatch repair protein Mlh1 isoform X1 [K08734]
  PIK3CB (112849397): phosphatidylinositol 4,5-bisphosphate 3-kinase catalytic subunit beta isoform [K00922; EC 2.7.1.153]
  PIK3CA (112849524): phosphatidylinositol 4,5-bisphosphate 3-kinase catalytic subunit alpha isoform [K00922; EC 2.7.1.153]
  CTNNB1 (112850292): catenin beta-1 [K02105]
  GSK3B (112850475): glycogen synthase kinase-3 beta isoform X1 [K03083; EC 2.7.11.26]
  AKT2 (112851313): RAC-beta serine/threonine-protein kinase [K04456; EC 2.7.11.1]
  PTEN (112851584): phosphatidylinositol 3,4,5-trisphosphate 3-phosphatase and dual-specificity protein phosphatase PTEN [K01110; EC 3.1.3.16, 3.1.3.48, 3.1.3.67]
  BAD (112852108): bcl2-associated agonist of cell death [K02158]
  MAP2K2 (112852828): dual specificity mitogen-activated protein kinase kinase 2 [K04369; EC 2.7.12.2]
  PDPK1 (112853361): LOW QUALITY PROTEIN: 3-phosphoinositide-dependent protein kinase 1 [K06276; EC 2.7.11.1]
  ERBB2 (112854095): receptor tyrosine-protein kinase erbB-2 [K05083; EC 2.7.10.1]
  TCF7L2 (112854283): transcription factor 7-like 2 [K04491]
  CTNNA3 (112854453): catenin alpha-3 [K05691]
  SOS2 (112855446): son of sevenless homolog 2 [K03099]
  MAP2K1 (112855545): dual specificity mitogen-activated protein kinase kinase 1 [K04368; EC 2.7.12.2]
  MAPK3 (112856394): mitogen-activated protein kinase 3 [K04371; EC 2.7.11.24]
  TP53 (112856999): LOW QUALITY PROTEIN: cellular tumor antigen p53 [K04451]
  CDH1 (112857227): cadherin-1 isoform X1 [K05689]
  EGF (112858016): pro-epidermal growth factor isoform X1 [K04357]
  LEF1 (112858040): lymphoid enhancer-binding factor 1 [K04492]
  RAF1 (112859466): RAF proto-oncogene serine/threonine-protein kinase isoform X1 [K04366; EC 2.7.11.1]
  MYC (112859511): myc proto-oncogene protein [K04377]
  AXIN1 (112860062): axin-1 isoform X1 [K02157]
  EGFR (112860068): epidermal growth factor receptor [K04361; EC 2.7.10.1]
  APC (112860216): adenomatous polyposis coli protein isoform X1 [K02085]
  TCF7 (112861082): transcription factor 7 isoform X1 [K02620]
  POLK (112861098): DNA polymerase kappa [K03511; EC 2.7.7.7]
  CTNNA1 (112861294): catenin alpha-1 isoform X1 [K05691]
  PIK3R1 (112861619): phosphatidylinositol 3-kinase regulatory subunit alpha isoform X1 [K02649]
  CASP9 (112861739): caspase-9 [K04399; EC 3.4.22.62]
  BAK1 (112861960): bcl-2 homologous antagonist/killer [K14021]
  FOXO3 (112862093): forkhead box protein O3 [K09408]
  CDKN1A (112862831): cyclin-dependent kinase inhibitor 1 [K06625]
  AKT3 (112863208): RAC-gamma serine/threonine-protein kinase [K04456; EC 2.7.11.1]
  SOS1 (112864130): son of sevenless homolog 1 [K03099]
  AXIN2 (112864471): axin-2 [K04385]
  GRB2 (112864567): growth factor receptor-bound protein 2 isoform X1 [K04364]
  ILK (112865342): integrin-linked protein kinase isoform X1 [K06272; EC 2.7.11.1]
  DDB2 (112866046): DNA damage-binding protein 2 isoform X1 [K10140]
  BRAF (112866443): serine/threonine-protein kinase B-raf [K04365; EC 2.7.11.1]
  GADD45A (112867941): growth arrest and DNA damage-inducible protein GADD45 alpha isoform X1 [K04402]
  KRAS (112868012): GTPase KRas isoform X1 [K07827]
  PIK3R3 (112868847): phosphoinositide-3-kinase regulatory subunit alpha/beta/delta [K02649]
  CTNNA2 (112869024): catenin alpha-2 isoform X1 [K05691]
  TCF7L1 (112869689): transcription factor 7-like 1 [K04490]
  MAPK1 (112870302): mitogen-activated protein kinase 1 [K04371; EC 2.7.11.24]
  ARAF (112870575): serine/threonine-protein kinase A-Raf [K08845; EC 2.7.11.1]
  ELK1 (112870581): ETS domain-containing protein Elk-1 [K04375]

Compounds on the reference map, across all species:
Phosphatidylinositol-3,4,5-trisphosphate

Diseases:
  Endometrial cancer (H00026)

Related pathways:
  MAPK signaling pathway; ErbB signaling pathway; Cytokine-cytokine receptor interaction; Cell cycle; p53 signaling pathway; PI3K-Akt signaling pathway; Wnt signaling pathway; Adherens junction
